A KEGG organism pathway
Organism: Oreochromis niloticus (Nile tilapia) (Eukaryotes > Animals > Fishes > other Teleostei)
The steps and any description are KEGG's general ones. This genome's genes are matched to them by orthology.

Interactions and regulation (reference wiring, genes placed by orthology)
The complex of eea1 + rab5a group (rab5a, rab5ab, rab5b, rab5c, 100706267 [RAB5C]) binds pik3c3.
The complex of dync1h1 group (dync1h1, dync2h1, dync1i1a, dync1i2a, dync1li1, dync1li2, 100690967 [DYNC1I]) + rab7a group (rab7a, si:dkey-13a21.4, 100696865 [RAB7A], 102076290 [RAB7A], 109202211 [RAB7A], 109202212 [RAB7A]) + rilp binds the complex of tuba1c group (tuba1c, tuba5, 100694867 [TUBA], 100701978 [TUBA], 100702243 [TUBA], 100704022 [TUBA], 100704491 [TUBA], 100708257 [TUBA], 100708793 [TUBA], 100709035 [TUBA], 109194398 [TUBA], 109194646 [TUBA], 109197038 [TUBA], 109197098 [TUBA], 109197651 [TUBA], 112841648 [TUBA]) + tubb1 group (tubb1, tubb6, tubb4bl, tubb2b, tubb5, 100691897 [TUBB], 100702414 [TUBB], 100703003 [TUBB], 100704725 [TUBB]).
tuba1c group binds tubb1 group.

Genes
pik3c3 (100693616): phosphatidylinositol 3-kinase catalytic subunit type 3 isoform X2 [K00914; EC 2.7.1.137]
pikfyve (100695781): 1-phosphatidylinositol 3-phosphate 5-kinase isoform X6 [K00921; EC 2.7.1.150]
pik3cb (100691322): phosphatidylinositol 4,5-bisphosphate 3-kinase catalytic subunit beta isoform [K00922; EC 2.7.1.153]
pik3ca (100704479): phosphatidylinositol 4,5-bisphosphate 3-kinase catalytic subunit alpha isoform [K00922; EC 2.7.1.153]
pik3cd (100705849): phosphatidylinositol 4,5-bisphosphate 3-kinase catalytic subunit delta isoform [K00922; EC 2.7.1.153]
100706609: phosphatidylinositol 4,5-bisphosphate 3-kinase catalytic subunit alpha isoform [K00922; EC 2.7.1.153]
zgc:158659 (100707861): phosphatidylinositol 4,5-bisphosphate 3-kinase catalytic subunit alpha isoform [K00922; EC 2.7.1.153]
alpl (100689934): alkaline phosphatase [K01077; EC 3.1.3.1]
alpi.1 (100699936): alkaline phosphatase isoform X1 [K01077; EC 3.1.3.1]
100700205: intestinal-type alkaline phosphatase [K01077; EC 3.1.3.1]
alp3 (100706423): alkaline phosphatase-like [K01077; EC 3.1.3.1]
ctsba (100707845): cathepsin B [K01363; EC 3.4.22.1]
109194844: cathepsin B [K01363; EC 3.4.22.1]
109194845: cathepsin B [K01363; EC 3.4.22.1]
100689992: cathepsin L1 [K01365; EC 3.4.22.15]
100691024: cathepsin L1 [K01365; EC 3.4.22.15]
100697393: cathepsin L1 [K01365; EC 3.4.22.15]
ctsla (100703974): cathepsin L1 [K01365; EC 3.4.22.15]
100704278: cathepsin L1 [K01365; EC 3.4.22.15]
100704815: cathepsin L1 [K01365; EC 3.4.22.15]
100705087: cathepsin L1-like isoform X1 [K01365; EC 3.4.22.15]
100705351: cathepsin L1 [K01365; EC 3.4.22.15]
100705461: cathepsin L1 [K01365; EC 3.4.22.15]
100705720: cathepsin L1 [K01365; EC 3.4.22.15]
100705883: cathepsin L1 isoform X3 [K01365; EC 3.4.22.15]
100705980: cathepsin L1 [K01365; EC 3.4.22.15]
cts12 (100711989): cathepsin L1 [K01365; EC 3.4.22.15]
109195983: cathepsin L1 [K01365; EC 3.4.22.15]
109196036: cathepsin L1 [K01365; EC 3.4.22.15]
100690368: cathepsin S [K01368; EC 3.4.22.27]
100690911: cathepsin L1 [K01368; EC 3.4.22.27]
100695758: cathepsin S [K01368; EC 3.4.22.27]
100705431: cathepsin S [K01368; EC 3.4.22.27]
ctsk (102080361): cathepsin K [K01371; EC 3.4.22.38]
109204084: LOW QUALITY PROTEIN: cathepsin K-like [K01371; EC 3.4.22.38]
ctsd (100690050): cathepsin D [K01379; EC 3.4.23.5]
napsa (100700357): cathepsin D [K01379; EC 3.4.23.5]
mmp9 (100701193): matrix metalloproteinase-9 [K01403; EC 3.4.24.35]
dnm3b (100693184): dynamin-3 [K01528; EC 3.6.5.5]
dnm1a (100708971): dynamin-1 isoform X3 [K01528; EC 3.6.5.5]
dnm3a (100709039): dynamin-3 isoform X1 [K01528; EC 3.6.5.5]
100712047: dynamin-1 isoform X1 [K01528; EC 3.6.5.5]
atp6v1h (100709654): V-type proton ATPase subunit H isoform X1 [K02144]
100710668: V-type proton ATPase catalytic subunit A [K02145; EC 7.1.2.2]
atp6v1ab (100710754): V-type proton ATPase catalytic subunit A [K02145; EC 7.1.2.2]
100703579: V-type H+-transporting ATPase subunit d [K02146]
100705898: V-type H+-transporting ATPase subunit d [K02146]
atp6v1b2b (100691401): LOW QUALITY PROTEIN: V-type proton ATPase subunit B, brain isoform [K02147]
atp6v1b2a (100701856): LOW QUALITY PROTEIN: V-type proton ATPase subunit B, brain isoform [K02147]
100690645: V-type H+-transporting ATPase subunit C [K02148]
atp6v1c1 (100696414): V-type proton ATPase subunit C 1 [K02148]
atp6v1c1b (100703061): V-type H+-transporting ATPase subunit C [K02148]
atp6v1d (100696092): V-type proton ATPase subunit D [K02149]
atp6v1e1a (100699660): V-type H+-transporting ATPase subunit E [K02150]
atp6v1e1b (100708725): V-type proton ATPase subunit E 1 isoform X2 [K02150]
atp6v1f (100709256): V-type proton ATPase subunit F [K02151]
atp6v1g1 (100693018): V-type proton ATPase subunit G 1 [K02152]
atp6v0e2 (100691746): V-type H+-transporting ATPase subunit e [K02153]
atp6v0e1 (100708794): V-type proton ATPase subunit e 1 [K02153]
atp6v0a1b (100690057): V-type proton ATPase 116 kDa subunit a isoform X3 [K02154]
atp6v0a1a (100693062): V-type proton ATPase 116 kDa subunit a isoform X3 [K02154]
atp6v0a2a (100696613): V-type proton ATPase 116 kDa subunit a [K02154]
tcirg1b (100698400): V-type proton ATPase 116 kDa subunit a isoform X1 [K02154]
atp6v0a2b (102079126): V-type proton ATPase 116 kDa subunit a [K02154]
atp6v0cb (100700431): V-type H+-transporting ATPase 16kDa proteolipid subunit [K02155]
atp6v0ca (100705449): V-type H+-transporting ATPase 16kDa proteolipid subunit [K02155]
pik3r3b (100690473): phosphoinositide-3-kinase regulatory subunit alpha/beta/delta [K02649]
pik3r1 (100691647): phosphatidylinositol 3-kinase regulatory subunit alpha isoform X1 [K02649]
pik3r2 (100693657): phosphoinositide-3-kinase regulatory subunit alpha/beta/delta [K02649]
100708273: phosphoinositide-3-kinase regulatory subunit alpha/beta/delta [K02649]
100709733: phosphoinositide-3-kinase regulatory subunit alpha/beta/delta [K02649]
100710015: phosphoinositide-3-kinase regulatory subunit alpha/beta/delta [K02649]
atp6v0b (100711795): V-type proton ATPase 21 kDa proteolipid subunit [K03661]
atp6ap1a (100690195): V-type proton ATPase subunit S1 [K03662]
100700971: V-type H+-transporting ATPase S1 subunit [K03662]
100691651: LOW QUALITY PROTEIN: complement C3 [K03990]
100692186: complement C3 isoform X1 [K03990]
100700974: complement C3 [K03990]
102077308: mannose-binding protein C [K03991]
106098139: mannose-binding protein C [K03991]
109202923: mannose-binding protein C [K03991]
100696401: ras-related C3 botulinum toxin substrate 1-like [K04392]
100696834: ras-related C3 botulinum toxin substrate 1-like [K04392]
100697553: ras-related C3 botulinum toxin substrate 1 [K04392]
rac1a (100708583): ras-related C3 botulinum toxin substrate 1 [K04392]
106096418: ras-related C3 botulinum toxin substrate 1-like isoform X3 [K04392]
dctn1a (100689885): dynactin 1 [K04648]
100706014: dynactin 1 [K04648]
thbs3a (100690127): thrombospondin-3 isoform X1 [K04659]
thbs4a (100693277): thrombospondin-4-B [K04659]
thbs4b (100696639): thrombospondin-4-B [K04659]
100697860: thrombospondin-2 [K04659]
thbs2a (100701440): thrombospondin-2 isoform X1 [K04659]
comp (100705606): cartilage oligomeric matrix protein [K04659]
cftr (100710776): cystic fibrosis transmembrane conductance regulator isoform X2 [K05031; EC 5.6.1.6]
tap1 (100701175): antigen peptide transporter 1 [K05653; EC 7.4.2.14]
tap2a (100696572): antigen peptide transporter 2-like [K05654; EC 7.4.2.14]
tap2t (100698679): antigen peptide transporter 2 [K05654; EC 7.4.2.14]
100534412: actin, cytoplasmic 2 [K05692]
actb2 (100534414): actin, cytoplasmic 1 [K05692]
100694183: actin, cytoplasmic 1 [K05692]
100694447: actin, cytoplasmic 2-like isoform X1 [K05692]
100704245: actin, cytoplasmic 1 [K05692]
100692535: integrin beta-1 [K05719]
itgb1a (100703183): integrin beta-1 isoform X2 [K05719]
syk (100693670): tyrosine-protein kinase SYK isoform X1 [K05855; EC 2.7.10.2]
cd36 (100698241): platelet glycoprotein 4 [K06259]
100694924: integrin alpha-M [K06461]
100695195: integrin alpha-M [K06461]
100706614: integrin alpha-X [K06461]
100706709: integrin alpha-M [K06461]
100707242: integrin alpha-M [K06461]
100708312: integrin alpha-M isoform X2 [K06461]
100708582: integrin alpha-M [K06461]
100708851: LOW QUALITY PROTEIN: integrin alpha-M [K06461]
100709123: integrin alpha-M [K06461]
100709660: integrin alpha-M [K06461]
100709934: integrin alpha-M [K06461]
102080873: integrin alpha-M-like [K06461]
102081848: integrin alpha-M-like isoform X1 [K06461]
102082286: integrin alpha-M isoform X1 [K06461]
106098356: integrin alpha-M [K06461]
109203257: integrin alpha-M [K06461]
100703476: integrin beta-2 isoform X1 [K06464]
109194284: integrin beta-2 [K06464]
itga2.2 (100711318): integrin alpha-2 isoform X1 [K06481]
100696606: integrin alpha-5 isoform X1 [K06484]
itga5 (100711983): integrin alpha-5 [K06484]
itgav (100697617): integrin alpha-V isoform X1 [K06487]
100699105: integrin beta-3 isoform X1 [K06493]
itgb3b (100708604): integrin beta-3 [K06493]
cd63 (100710728): CD63 antigen [K06497]
102078864: CD63 antigen [K06497]
102080526: low affinity immunoglobulin gamma Fc region receptor III-A [K06498]
lamp2 (100690461): LOW QUALITY PROTEIN: lysosome-associated membrane glycoprotein 2 [K06528]
lamp1a (100692435): lysosome-associated membrane glycoprotein 1 [K06528]
lamp1b (100697973): lysosome-associated membrane glycoprotein 1 [K06528]
itgb5 (100693382): integrin beta-5 [K06588]
100689711: class I histocompatibility antigen, F10 alpha chain isoform X2 [K06751]
100690589: major histocompatibility complex class I-related gene protein [K06751]
100690863: major histocompatibility complex class I-related gene protein isoform X1 [K06751]
100691933: major histocompatibility complex class I-related gene protein isoform X1 [K06751]
100692201: major histocompatibility complex class I-related gene protein isoform X2 [K06751]
100692471: major histocompatibility complex class I-related gene protein isoform X1 [K06751]
100693013: major histocompatibility complex class I-related gene protein [K06751]
100696765: class I histocompatibility antigen, F10 alpha chain isoform X1 [K06751]
100697852: class I histocompatibility antigen, F10 alpha chain isoform X1 [K06751]
100698118: uncharacterized protein LOC100698118 isoform X2 [K06751]
100698385: class I histocompatibility antigen, F10 alpha chain isoform X1 [K06751]
100699073: major histocompatibility complex class I-related gene protein [K06751]
100699341: major histocompatibility complex class I-related gene protein isoform X1 [K06751]
100699614: major histocompatibility complex class I-related gene protein-like [K06751]
100699631: LOW QUALITY PROTEIN: class I histocompatibility antigen, F10 alpha chain [K06751]
100700419: major histocompatibility complex class I-related gene protein-like isoform X1 [K06751]
100701504: major histocompatibility complex class I-related gene protein isoform X1 [K06751]
100701791: class I histocompatibility antigen, F10 alpha chain [K06751]
100702241: class I histocompatibility antigen, F10 alpha chain isoform X1 [K06751]
100702327: class I histocompatibility antigen, F10 alpha chain [K06751]
100702595: LOW QUALITY PROTEIN: class I histocompatibility antigen, F10 alpha chain [K06751]
100703933: major histocompatibility complex class I-related gene protein-like [K06751]
100704307: H-2 class I histocompatibility antigen, Q10 alpha chain [K06751]
100704472: H-2 class I histocompatibility antigen, Q9 alpha chain [K06751]
100704575: H-2 class I histocompatibility antigen, L-D alpha chain isoform X1 [K06751]
100708586: major histocompatibility complex class I-related gene protein-like [K06751]
100711084: major histocompatibility complex class I-related gene protein [K06751]
100711353: major histocompatibility complex class I-related gene protein-like [K06751]
100711894: major histocompatibility complex class I-related gene protein-like [K06751]
100712435: major histocompatibility complex class I-related gene protein [K06751]
102075777: LOW QUALITY PROTEIN: DLA class I histocompatibility antigen, A9/A9 alpha chain [K06751]
102076776: major histocompatibility complex class I-related gene protein isoform X1 [K06751]
102076922: major histocompatibility complex class I-related gene protein isoform X1 [K06751]
102077098: major histocompatibility complex class I-related gene protein-like [K06751]
102078978: class I histocompatibility antigen, F10 alpha chain isoform X1 [K06751]
102079144: major histocompatibility complex class I-related gene protein isoform X1 [K06751]
102079388: major histocompatibility complex class I-related gene protein isoform X1 [K06751]
102080229: major histocompatibility complex class I-related gene protein [K06751]
102082902: major histocompatibility complex class I-related gene protein [K06751]
106096465: class I histocompatibility antigen, F10 alpha chain isoform X1 [K06751]
106098985: H-2 class I histocompatibility antigen, L-D alpha chain-like [K06751]
109194531: class I histocompatibility antigen, F10 alpha chain-like [K06751]
109194569: class I histocompatibility antigen, F10 alpha chain-like [K06751]
109194594: major histocompatibility complex class I-related gene protein-like [K06751]
109196360: major histocompatibility complex class I-related gene protein [K06751]
109196367: major histocompatibility complex class I-related gene protein-like [K06751]
109196370: major histocompatibility complex class I-related gene protein-like [K06751]
109196374: major histocompatibility complex class I-related gene protein-like [K06751]
109196375: major histocompatibility complex class I-related gene protein-like [K06751]
109196810: H-2 class I histocompatibility antigen, L-D alpha chain-like [K06751]
109196813: H-2 class I histocompatibility antigen, L-D alpha chain-like [K06751]
109198656: H-2 class I histocompatibility antigen, L-D alpha chain-like [K06751]
109199964: major histocompatibility complex class I-related gene protein-like [K06751]
109200123: class I histocompatibility antigen, F10 alpha chain [K06751]
109200342: HLA class I histocompatibility antigen, B-53 alpha chain [K06751]
109200348: HLA class I histocompatibility antigen, B-53 alpha chain-like [K06751]
109200724: LOW QUALITY PROTEIN: H-2 class I histocompatibility antigen, Q10 alpha chain-like [K06751]
109201079: HLA class I histocompatibility antigen, B-53 alpha chain-like [K06751]
112841688: hereditary hemochromatosis protein homolog [K06751]
112841703: major histocompatibility complex class I-related gene protein-like isoform X1 [K06751]
112841710: class I histocompatibility antigen, F10 alpha chain-like [K06751]
112843554: class I histocompatibility antigen, F10 alpha chain-like [K06751]
112846215: major histocompatibility complex class I-related gene protein-like [K06751]
100628564: MHC class II beta chain [K06752]
100690392: RLA class II histocompatibility antigen, DP alpha-1 chain [K06752]
100690666: HLA class II histocompatibility antigen, DRB1-8 beta chain-like [K06752]
100691149: H-2 class II histocompatibility antigen, A-U alpha chain [K06752]
orni-dba (100691970): mamu class II histocompatibility antigen, DR alpha chain-like precursor [K06752]
100692000: H-2 class II histocompatibility antigen, A-U alpha chain [K06752]
100692238: patr class I histocompatibility antigen, B-1 alpha chain isoform X1 [K06752]
100692508: RLA class II histocompatibility antigen, DP alpha-1 chain isoform X1 [K06752]
100692549: H-2 class II histocompatibility antigen, A-U alpha chain isoform X1 [K06752]
100693481: H-2 class II histocompatibility antigen, A-U alpha chain isoform X1 [K06752]
100697318: RLA class II histocompatibility antigen, DP alpha-1 chain [K06752]
100698680: RLA class II histocompatibility antigen, DP alpha-1 chain [K06752]
100699091: H-2 class II histocompatibility antigen, E-S beta chain isoform X1 [K06752]
100701242: H-2 class II histocompatibility antigen, E-S beta chain isoform X1 [K06752]
100701693: mamu class II histocompatibility antigen, DR alpha chain [K06752]
100701969: H-2 class II histocompatibility antigen, E-S beta chain [K06752]
100701975: H-2 class II histocompatibility antigen, E-S beta chain isoform X1 [K06752]
100702234: H-2 class II histocompatibility antigen, A-U alpha chain [K06752]
100702693: H-2 class II histocompatibility antigen, A-U alpha chain isoform X1 [K06752]
100702826: H-2 class II histocompatibility antigen, E-S beta chain-like isoform X2 [K06752]
100703581: H-2 class II histocompatibility antigen, A-U alpha chain [K06752]
100703853: HLA class II histocompatibility antigen, DRB1-8 beta chain [K06752]
100705515: RLA class II histocompatibility antigen, DP alpha-1 chain [K06752]
100706040: LOW QUALITY PROTEIN: mamu class II histocompatibility antigen, DR alpha chain-like [K06752]
100708205: H-2 class II histocompatibility antigen, E-S beta chain [K06752]
100709109: H-2 class II histocompatibility antigen, E-S beta chain isoform X1 [K06752]
100709279: mamu class II histocompatibility antigen, DR alpha chain-like [K06752]
100709378: RLA class II histocompatibility antigen, DP alpha-1 chain-like [K06752]
100710179: H-2 class II histocompatibility antigen, E-S beta chain-like isoform X1 [K06752]
100710185: RLA class II histocompatibility antigen, DP alpha-1 chain isoform X1 [K06752]
100710202: class II histocompatibility antigen, B-L beta chain-like [K06752]
100710971: RLA class II histocompatibility antigen, DP alpha-1 chain isoform X3 [K06752]
100711901: H-2 class II histocompatibility antigen, E-S beta chain [K06752]
102082262: H-2 class II histocompatibility antigen, E-S beta chain isoform X1 [K06752]
102082498: rano class II histocompatibility antigen, A beta chain isoform X1 [K06752]
106096967: class II histocompatibility antigen, B-L beta chain [K06752]
106098650: DLA class II histocompatibility antigen, DR-1 beta chain [K06752]
109194176: H-2 class II histocompatibility antigen, E-S beta chain-like [K06752]
109194340: H-2 class II histocompatibility antigen, A-U alpha chain isoform X1 [K06752]
109194343: DLA class II histocompatibility antigen, DR-1 beta chain isoform X1 [K06752]
109194454: rano class II histocompatibility antigen, A beta chain-like isoform X1 [K06752]
109195038: class II histocompatibility antigen, B-L beta chain [K06752]
109195039: H-2 class II histocompatibility antigen, A-F alpha chain [K06752]
109196430: H-2 class II histocompatibility antigen, A-U alpha chain isoform X1 [K06752]
109201613: H-2 class II histocompatibility antigen, E-S beta chain [K06752]
109201948: rano class II histocompatibility antigen, A beta chain-like isoform X1 [K06752]
109201950: H-2 class II histocompatibility antigen, A-Q alpha chain-like [K06752]
109202867: HLA class II histocompatibility antigen, DRB1-8 beta chain-like [K06752]
109204230: H-2 class II histocompatibility antigen, A-U alpha chain [K06752]
109204231: rano class II histocompatibility antigen, A beta chain [K06752]
109204294: H-2 class II histocompatibility antigen, A-U alpha chain [K06752]
112841757: RLA class II histocompatibility antigen, DP alpha-1 chain-like [K06752]
sec61g (106098101): protein transport protein Sec61 subunit gamma [K07342]
tuba1c (100691780): tubulin alpha-1B chain [K07374]
100694867: tubulin alpha-1C chain [K07374]
tuba5 (100695265): tubulin alpha-8 chain isoform X1 [K07374]
100701978: tubulin alpha-1A chain isoform X1 [K07374]
100702243: tubulin alpha-1C chain [K07374]
100704022: tubulin alpha chain [K07374]
100704491: tubulin alpha chain isoform X1 [K07374]
100708257: tubulin alpha-1A chain [K07374]
100708793: tubulin alpha chain isoform X1 [K07374]
100709035: tubulin alpha-1B chain [K07374]
109194398: tubulin alpha chain-like [K07374]
109194646: tubulin alpha chain-like [K07374]
109197038: tubulin alpha chain [K07374]
109197098: tubulin alpha-1A chain isoform X1 [K07374]
109197651: tubulin alpha chain isoform X1 [K07374]
112841648: tubulin alpha chain-like [K07374]
100691897: tubulin beta-4B chain [K07375]
tubb1 (100698256): tubulin beta chain [K07375]
100702414: tubulin beta-2A chain isoform X2 [K07375]
100703003: tubulin beta-4B chain [K07375]
100704725: tubulin beta chain [K07375]
tubb6 (100711323): tubulin beta-5 chain [K07375]
tubb4bl (100712088): tubulin beta-4B chain [K07375]
tubb2b (100712415): tubulin beta-1 chain [K07375]
tubb5 (106096429): tubulin beta chain isoform X2 [K07375]
rac2 (100708296): ras-related C3 botulinum toxin substrate 2 [K07860]
rab27a (109194169): Ras-related protein Rab-27A [K07885]
rab27b (100694577): ras-related protein Rab-27B [K07886]
100706684: ras-related protein Rab-27B isoform X2 [K07886]
rab5a (100701272): ras-related protein Rab-5A [K07887]
rab5ab (100704868): ras-related protein Rab-5A [K07887]
rab5b (100697826): ras-related protein Rab-5B isoform X1 [K07888]
rab5c (100691790): ras-related protein Rab-5C [K07889]
100706267: ras-related protein Rab-5C [K07889]
si:dkey-13a21.4 (100695818): ras-related protein rab7 [K07897; EC 3.6.5.2]
100696865: ras-related protein rab7 [K07897; EC 3.6.5.2]
rab7a (100705579): ras-related protein rab7 [K07897; EC 3.6.5.2]
102076290: ras-related protein rab7 isoform X1 [K07897; EC 3.6.5.2]
109202211: ras-related protein rab7 [K07897; EC 3.6.5.2]
109202212: ras-related protein rab7-like [K07897; EC 3.6.5.2]
cyba (100705310): cytochrome b-245, alpha polypeptide [K08009]
ncf2 (100711071): neutrophil cytosolic factor 2 [K08010]
ncf1 (100692664): neutrophil cytosolic factor 1 [K08011]
ncf4 (100710720): neutrophil cytosolic factor 4 [K08012]
canx (100701646): calnexin [K08054]
calr (100701980): calreticulin [K08057]
calr3b (100704618): calreticulin [K08057]
100711757: calreticulin [K08057]
pik3r4 (100709529): phosphoinositide 3-kinase regulatory subunit 4 [K08333; EC 2.7.11.1]
becn1 (100708872): beclin-1 [K08334]
atg12 (100693893): ubiquitin-like protein ATG12 [K08336]
atg7 (100697192): ubiquitin-like modifier-activating enzyme ATG7 [K08337]
atg5 (100696546): autophagy protein 5 [K08339]
100694559: gamma-aminobutyric acid receptor-associated protein-like 2 [K08341]
zgc:92606 (100697001): gamma-aminobutyric acid receptor-associated protein-like 1 [K08341]
atg4b (100695737): cysteine protease ATG4B [K08342; EC 3.4.22.-]
atg4c (100710336): cysteine protease ATG4C [K08342; EC 3.4.22.-]
100711021: cysteine protease ATG4D [K08342; EC 3.4.22.-]
atg4da (100711038): cysteine protease ATG4D [K08342; EC 3.4.22.-]
atg3 (100693820): ubiquitin-like-conjugating enzyme ATG3 [K08343]
stx7 (100697763): syntaxin-7 isoform X1 [K08488]
stx18 (100698926): syntaxin-18 [K08492]
snap23.1 (100701356): synaptosomal-associated protein 23 isoform X2 [K08508]
vamp7 (100701584): vesicle-associated membrane protein 7 [K08515]
100703038: vesicle transport protein SEC22 [K08517]
100704478: vesicle transport protein SEC22 [K08517]
sec22bb (100705437): vesicle transport protein SEC22 [K08517]
sec61b (100704710): protein transport protein Sec61 subunit beta [K09481]
colec12 (100696420): collectin sub-family member 12 [K10062]
colec12 (100711081): collectin sub-family member 12 [K10062]
112847533: pulmonary surfactant-associated protein D [K10068]
m6pr (100702468): cation-dependent mannose-6-phosphate receptor [K10089]
tlr2 (100694547): toll-like receptor 2 [K10159]
tlr18 (100705953): toll-like receptor 2 type-2 [K10159]
102076284: LOW QUALITY PROTEIN: toll-like receptor 2 [K10159]
tlr2 (102076916): toll-like receptor 2 [K10159]
102077009: toll-like receptor 2 isoform X1 [K10159]
109202487: toll-like receptor 2 [K10159]
102076024: toll-like receptor 6 [K10169]
dync1h1 (100700433): cytoplasmic dynein 1 heavy chain 1 isoform X1 [K10413]
dync2h1 (100700807): cytoplasmic dynein 2 heavy chain 1 isoform X1 [K10414]
dync1i1a (100690501): cytoplasmic dynein 1 intermediate chain 1 isoform X1 [K10415]
100690967: dynein cytoplasmic 1 intermediate chain [K10415]
dync1i2a (100702273): dynein cytoplasmic 1 intermediate chain [K10415]
dync1li1 (100694500): dynein cytoplasmic 1 light intermediate chain [K10416]
dync1li2 (100694861): cytoplasmic dynein 1 light intermediate chain 2 isoform X1 [K10416]
dync2li1 (100705380): cytoplasmic dynein 2 light intermediate chain 1 [K10417]
dynll2a (100696513): dynein light chain 2, cytoplasmic [K10418]
dynll1 (100698873): dynein light chain 2, cytoplasmic [K10418]
dynll2b (100705329): dynein light chain 2, cytoplasmic [K10418]
100698024: dynein light chain roadblock-type 2 isoform X3 [K10419]
dynlrb1 (100705629): dynein light chain roadblock-type 1 [K10419]
dynlt1b (100698497): dynein light chain Tctex-type 1 [K10420]
100705970: dynein light chain Tctex-type 1 [K10420]
dynlt3 (100708458): dynein light chain Tctex-type 3 [K10420]
dctn2 (100711493): dynactin subunit 2 isoform X3 [K10424]
dctn3 (100696812): dynactin subunit 3 [K10425]
dctn4 (100689841): dynactin subunit 4 isoform X2 [K10426]
dctn5 (100705531): dynactin subunit 5 [K10427]
dctn6 (100690576): dynactin 6 [K10428]
100697008: dynactin 6 [K10428]
map1lc3c (100691754): microtubule-associated proteins 1A/1B light chain 3C [K10435]
map1lc3b (100696857): microtubule-associated proteins 1A/1B light chain 3B [K10435]
map1lc3cl (100701181): microtubule-associated proteins 1A/1B light chain 3C [K10435]
map1lc3a (100705364): microtubule-associated proteins 1A/1B light chain 3A [K10435]
sec61a1a (100696698): protein transport protein Sec61 subunit alpha-like 1 [K10956]
sec61a1 (100703518): protein transport protein Sec61 subunit alpha [K10956]
anpepa (100696673): aminopeptidase Ey [K11140; EC 3.4.11.2]
anpeplb (100702599): aminopeptidase N [K11140; EC 3.4.11.2]
100707734: aminopeptidase N [K11140; EC 3.4.11.2]
100708003: aminopeptidase Ey [K11140; EC 3.4.11.2]
100708125: aminopeptidase Ey [K11140; EC 3.4.11.2]
102079959: aminopeptidase Ey [K11140; EC 3.4.11.2]
hgs (100690004): hepatocyte growth factor-regulated tyrosine kinase substrate [K12182]
eea1 (100689996): early endosome antigen 1 [K12478]
102079358: low affinity immunoglobulin gamma Fc receptor II-b [K12560]
nos1 (100534582): nitric oxide synthase, brain [K13240; EC 1.14.13.39]
stx4 (100701832): syntaxin-4 [K13502]
vamp2 (100699312): vesicle-associated membrane protein 2 [K13504]
vamp1a (100706230): vesicle-associated membrane protein 2 [K13504]
vamp3 (100691071): vesicle-associated membrane protein 3 [K13505]
stx12 (100690614): syntaxin-12 [K13813]
109195332: syntaxin-12-like [K13813]
109202513: syntaxin-12-like [K13813]
coro1a (100700630): coronin-1A [K13882]
rilp (100697838): Rab-interacting lysosomal protein [K13883]
marco (100701862): macrophage receptor with collagenous structure [K13884]
scarb1 (100700620): scavenger receptor class B member 1 isoform X1 [K13885]
100690147: lysozyme C [K13915; EC 3.2.1.17]
100710648: lysozyme C [K13915; EC 3.2.1.17]
109202849: lysozyme C-like [K13915; EC 3.2.1.17]
actr1b (100691670): beta-centractin [K16575]
actr10 (100705569): actin-related protein 10 [K16576]
thbs1b (100533981): thrombospondin-1 precursor [K16857]
thbs1a (100533982): thrombospondin 1 [K16857]
atg16l1 (100692493): autophagy-related protein 16-1 [K17890]
rubcn (100710968): run domain Beclin-1 interacting and cysteine-rich containing protein [K19330]
vps11 (100701925): vacuolar protein sorting-associated protein 11 homolog isoform X1 [K20179]
vps16 (100700784): vacuolar protein sorting-associated protein 16 homolog [K20180]
vps18 (100699365): vacuolar protein sorting-associated protein 18 homolog [K20181]
vps33a (100708620): vacuolar protein sorting-associated protein 33A isoform X1 [K20182]
vps39 (100698565): vam6/Vps39-like protein isoform X1 [K20183]
vps41 (100699356): vacuolar protein sorting-associated protein 41 homolog [K20184]
mon1a (100692693): vacuolar fusion protein MON1 [K20195]
mon1bb (100698493): vacuolar fusion protein MON1 [K20195]
atg16l2 (100705388): autophagy-related protein 16-2 [K20868]
uvrag (100711164): UV radiation resistance-associated gene protein [K21249]
cybb (100705711): NADPH oxidase 2 [K21421; EC 1.-.-.-]
hvcn1 (100692919): voltage-gated hydrogen channel 1 [K22644]
dnm2b (100701110): dynamin-2 isoform X4 [K23484; EC 3.6.5.5]
dnm2a (100710480): dynamin-2 isoform X2 [K23484; EC 3.6.5.5]
100695019: bactericidal permeability-increasing protein [K25374]
ccz1 (100708043): vacuolar fusion protein CCZ1, animal type [K27045]
gapvd1 (100695214): GTPase-activating protein and VPS9 domain-containing protein 1 [K27566]

Name of this pathway: Phagosome - Oreochromis niloticus (Nile tilapia)
KEGG pathway onl04145
Class: Cellular Processes > Transport and catabolism

Phagocytosis is the process of taking in relatively large particles by a cell, and is a central mechanism in the tissue remodeling, inflammation, and defense against infectious agents. A phagosome is formed when the specific receptors on the phagocyte surface recognize ligands on the particle surface. After formation, nascent phagosomes progressively acquire digestive characteristics. This maturation of phagosomes involves regulated interaction with the other membrane organelles, including recycling endosomes, late endosomes and lysosomes. The fusion of phagosomes and lysosomes releases toxic products that kill most bacteria and degrade them into fragments. However, some bacteria have strategies to escape the bactericidal mechanisms associated with phagocytosis and survive within host phagocytes.
